A KEGG organism pathway
Organism: Mixta hanseatica (Prokaryotes > Bacteria > Enterobacteria > Mixta)
Genes are placed on KEGG's reference pathway by orthology. The organism may not use every step.
Only part of this genome's gene assignments is listed here.

## Reactions
* Palmitoyl-CoA => Hexadecanoic acid. Palmitoyl-CoA + H2O <=> CoA + Hexadecanoic acid (R01274, EC 3.1.2.2, 3.1.2.20, 3.1.2.-). Catalysed by acyl-CoA thioesterase I: tesA (K6958_06175); acyl-CoA thioesterase II: tesB (K6958_06000); acyl-CoA thioesterase: yciA (K6958_11300).

The pathway described above: Biosynthesis of unsaturated fatty acids - Mixta hanseatica
KEGG pathway mhan01040
Class: Metabolism > Lipid metabolism
